IMP biosynthesis via salvage pathway in Methanosarcina thermophila TM-1

Class: Purine metabolism. Proteins placed by automatic annotation (unreviewed entries).

Sub-pathway: IMP from hypoxanthine
Step 1 of 1: hypoxanthine phosphoribosyltransferase (EC 2.4.2.8). Genes: hpt (MSTHT_1401, A0A0E3H8Y4)
  GMP + diphosphate = guanine + 5-phospho-alpha-D-ribose 1-diphosphate [RHEA:25424]
  IMP + diphosphate = hypoxanthine + 5-phospho-alpha-D-ribose 1-diphosphate [RHEA:17973]
